Organism: Photobacterium ganghwense. Proteins placed by automatic annotation (unreviewed entries).

Member: phosphogluconate dehydratase (EC 4.2.1.12). Genes: edd (ABT57_09515, A0A0J1HE58)
  6-phospho-D-gluconate = 2-dehydro-3-deoxy-6-phospho-D-gluconate + H2O [RHEA:17277]

Pathway: Entner-Doudoroff pathway (carbohydrate metabolism) in Photobacterium ganghwense.
